Protein homeostasis > autophagy > initiation complex > kinase component ATG1
Beta vulgaris, MapMan bin assignment (PLAZA 5.0)

Identifier: 19.3.1.1
Parent bin: Protein homeostasis > autophagy > initiation complex

Genes assigned to this bin (3):
- EL10Ac1g00170
- EL10Ac6g15265
- EL10Ac5g11559
